Organism: Miscanthus sinensis
Source: MapMan bin assignment (PLAZA 5.0)

Enzyme MurE (2):
Misin02G278200, Misin01G288600

D-alanine:D-alanine ligase (2):
Misin04G406100, MisinT202000

MapMan bin: Cell cycle organisation > organelle division > plastid division > peptidoglycan system > UDP-N-acetylmuramic acid pentapeptide formation
Identifier: 13.6.1.8.2
Parent bin: Cell cycle organisation > organelle division > plastid division > peptidoglycan system
Child terms with annotated genes: Cell cycle organisation > organelle division > plastid division > peptidoglycan system > UDP-N-acetylmuramic acid pentapeptide formation > enzyme MurE (2); Cell cycle organisation > organelle division > plastid division > peptidoglycan system > UDP-N-acetylmuramic acid pentapeptide formation > D-alanine:D-alanine ligase (DDL) (2)
